Pathway: Novobiocin biosynthesis - Bifidobacterium thermophilum
KEGG pathway btp00401
Organism: Bifidobacterium thermophilum (Prokaryotes > Bacteria > Actinomycetota > Bifidobacterium)
The steps and any description are KEGG's general ones. This genome's genes are matched to them by orthology.
Class: Metabolism > Biosynthesis of other secondary metabolites

Reactions
  L-Tyrosine <=> 3-(4-Hydroxyphenyl)pyruvate. L-Tyrosine + 2-Oxoglutarate <=> 3-(4-Hydroxyphenyl)pyruvate + L-Glutamate (R00734, EC 2.6.1.1, 2.6.1.9). Catalysed by aspartate aminotransferase: D805_1529; histidinol-phosphate aminotransferase: D805_0586, D805_1470.
  Prephenate => 3-(4-Hydroxyphenyl)pyruvate. Prephenate + NAD+ <=> 3-(4-Hydroxyphenyl)pyruvate + CO2 + NADH + H+ (R01728, EC 1.3.1.12). Catalysed by prephenate dehydrogenase: D805_0682.
